Trmt5
Organism: Mus musculus (translated from human by orthology)
Evidence: text mining, prediction, high-throughput screens or automatic expansion of pathway diagrams; not curated as such by hand
Identifier: Q9D0C4
Protein name: tRNA (guanine(37)-N(1))-methyltransferase

Text-mined or predicted regulation:
Transcription factors without a cited paper, each regulates transcription of Trmt5: E2f4, Stat1 [PAZAR, DoRothEA confidence D]